Coenzyme F420 biosynthesis in Jiangella mangrovi

Class: Cofactor biosynthesis. Proteins placed by automatic annotation (unreviewed entries).

Member: phosphoenolpyruvate guanylyltransferase (EC 2.7.7.105). Genes: fbiD (HD601_004576, A0A7W9LN75)
  phosphoenolpyruvate + GTP + H(+) = enolpyruvoyl-2-diphospho-5'-guanosine + diphosphate [RHEA:30519]
